Menaquinone biosynthesis in Intestinimonas butyriciproducens AF211

Genome GCF_001454945.1 (Clostridia); 3 of 12 orthologous groups present.

- MenH, 2-succinyl-6-hydroxy-2,4-cyclohexadiene-1-carboxylate synthase (COG0596; EC 4.2.99.20): IB211_RS11950 (WP_058118236.1, 301 aa), IB211_RS13895 (WP_058118454.1, 1212 aa)
  5-enolpyruvoyl-6-hydroxy-2-succinyl-cyclohex-3-ene-1-carboxylate = (1R,6R)-6-hydroxy-2-succinyl-cyclohexa-2,4-diene-1-carboxylate + pyruvate
- MenE/FadK, O-succinylbenzoic acid-CoA ligase (COG0318; EC 6.2.1.26): IB211_RS04225 (WP_058117242.1, 547 aa)
  2-succinylbenzoate + ATP + CoA = 2-succinylbenzoyl-CoA + AMP + diphosphate
- MtnN, Futalosine hydrolase (COG0775; EC 3.2.2.26): IB211_RS09960 (WP_058117988.1, 239 aa)
  futalosine + H2O = dehypoxanthine futalosine + hypoxanthine
Not found in this genome: MenF (COG1169), MenD (COG1165), MenC (COG1441), MenB (COG0447), FadM (COG0824), MenA (COG1575), MqnA (COG1427), Add (COG1816), MqnD (COG2107)
